Organism: Arabidopsis thaliana
Source: MapMan bin assignment (Mercator4 X4, Ensembl Plants 39)

Genes assigned to this bin (1):
- TTN5 (ADP-ribosylation factor family protein)

MapMan bin: Cytoskeleton > actin and tubulin folding > post-CCT Tubulin folding pathway > ARL2 tubulin folding cofactor
Identifier: 20.3.3.2
Parent bin: Cytoskeleton > actin and tubulin folding > post-CCT Tubulin folding pathway
